One carbon pool by folate - Pseudoblastomonas marina
KEGG pathway bmaa00670
Organism: Pseudoblastomonas marina (Prokaryotes > Bacteria > Alphaproteobacteria > Pseudoblastomonas)
Genes are placed on KEGG's reference pathway by orthology. The organism may not use every step.
Class: Metabolism > Metabolism of cofactors and vitamins

C1-unit interconversion, prokaryotes (module M00140, partly present):
1) Tetrahydrofolate <=> 5,10-Methylenetetrahydrofolate. 5,10-Methylenetetrahydrofolate + Glycine + H2O <=> Tetrahydrofolate + L-Serine (R00945, EC 2.1.2.1). Catalysed by glycine hydroxymethyltransferase: glyA (T8S45_05195).
2) 5,10-Methylenetetrahydrofolate <=> 5,10-Methenyltetrahydrofolate. 5,10-Methylenetetrahydrofolate + NADP+ <=> 5,10-Methenyltetrahydrofolate + NADPH (R01220, EC 1.5.1.5). Catalysed by methylenetetrahydrofolate dehydrogenase (NADP+) / methenyltetrahydrofolate cyclohydrolase: folD (T8S45_13640).
3) 5,10-Methenyltetrahydrofolate <=> 10-Formyltetrahydrofolate. 5,10-Methenyltetrahydrofolate + H2O <=> 10-Formyltetrahydrofolate + H+ (R01655, EC 3.5.4.9). Catalysed by methylenetetrahydrofolate dehydrogenase (NADP+) / methenyltetrahydrofolate cyclohydrolase: folD.
4) 10-Formyltetrahydrofolate <=> Tetrahydrofolate. Reaction R00943. No gene is listed for this step.

Methionine degradation (module M00035, partly present):
1) L-Methionine => S-Adenosyl-L-methionine. Orthophosphate + Diphosphate + S-Adenosyl-L-methionine <=> ATP + L-Methionine + H2O (R00177, EC 2.5.1.6). Catalysed by S-adenosylmethionine synthetase: metK (T8S45_13175).
2) S-Adenosyl-L-methionine => S-Adenosyl-L-homocysteine. Reaction R04858. No gene is listed for this step.
3) S-Adenosyl-L-homocysteine => L-Homocysteine. S-Adenosyl-L-homocysteine + H2O <=> Adenosine + L-Homocysteine (R00192, EC 3.13.2.1). Catalysed by adenosylhomocysteinase: ahcY (T8S45_04800).
4) L-Serine + L-Homocysteine => L-Cystathionine. Reaction R01290. No gene is listed for this step.

Further reactions:
  5-Methyltetrahydrofolate <=> Tetrahydrofolate. 5-Methyltetrahydrofolate + L-Homocysteine <=> Tetrahydrofolate + L-Methionine (R00946, EC 2.1.1.13). Catalysed by 5-methyltetrahydrofolate--homocysteine methyltransferase: metH (T8S45_12540).
  Tetrahydrofolate <=> 5,10-Methylenetetrahydrofolate. [Protein]-S8-aminomethyldihydrolipoyllysine + Tetrahydrofolate <=> Dihydrolipoylprotein + 5,10-Methylenetetrahydrofolate + Ammonia (R04125, EC 2.1.2.10). Catalysed by glycine cleavage system T protein (aminomethyltransferase): gcvT (T8S45_06600).
  5,10-Methylenetetrahydrofolate <=> Dihydrofolate. dUMP + 5,10-Methylenetetrahydrofolate <=> Dihydrofolate + dTMP (R02101, EC 2.1.1.45). Catalysed by thymidylate synthase: thyA (T8S45_04690).
  Dihydrofolate <=> Tetrahydrofolate. Tetrahydrofolate + NAD+ <=> Dihydrofolate + NADH + H+ (R00936, EC 1.5.1.3). Catalysed by dihydrofolate reductase: T8S45_11195.
  Dihydrofolate <=> Tetrahydrofolate. Tetrahydrofolate + NADP+ <=> Dihydrofolate + NADPH + H+ (R00939, EC 1.5.1.3). Catalysed by dihydrofolate reductase: T8S45_11195.
  5,10-Methylenetetrahydrofolate => 5-Methyltetrahydrofolate. 5-Methyltetrahydrofolate + NAD+ <=> 5,10-Methylenetetrahydrofolate + NADH + H+ (R07168, EC 1.5.1.54). Catalysed by methylenetetrahydrofolate reductase (NADH): metF (T8S45_12530).
  5,10-Methenyltetrahydrofolate => Folinic acid. Folinic acid <=> 5,10-Methenyltetrahydrofolate + H2O (R02300, EC 2.1.2.10). Catalysed by glycine cleavage system T protein (aminomethyltransferase): gcvT.
  Folinic acid => 5,10-Methenyltetrahydrofolate. ATP + Folinic acid + H+ <=> ADP + Orthophosphate + 5,10-Methenyltetrahydrofolate (R02301, EC 6.3.3.2). Catalysed by 5-formyltetrahydrofolate cyclo-ligase: T8S45_04650.
  5,10-Methenyltetrahydrofolate => Tetrahydrofolate. 5'-Phosphoribosylglycinamide + 5,10-Methenyltetrahydrofolate + H2O <=> 5'-Phosphoribosyl-N-formylglycinamide + Tetrahydrofolate (R04326, EC 2.1.2.2). Catalysed by phosphoribosylglycinamide formyltransferase 1: purN (T8S45_02205).
  10-Formyltetrahydrofolate <=> Tetrahydrofolate. 10-Formyltetrahydrofolate + 5'-Phosphoribosylglycinamide <=> Tetrahydrofolate + 5'-Phosphoribosyl-N-formylglycinamide (R04325, EC 2.1.2.2). Catalysed by phosphoribosylglycinamide formyltransferase 1: purN.
  10-Formyltetrahydrofolate <=> Tetrahydrofolate. 10-Formyltetrahydrofolate + 1-(5'-Phosphoribosyl)-5-amino-4-imidazolecarboxamide <=> Tetrahydrofolate + 1-(5'-Phosphoribosyl)-5-formamido-4-imidazolecarboxamide (R04560, EC 2.1.2.3). Catalysed by phosphoribosylaminoimidazolecarboxamide formyltransferase / IMP cyclohydrolase: purH (T8S45_12955).
  Folate => Tetrahydrofolate. Tetrahydrofolate + 2 NAD+ <=> Folate + 2 NADH + 2 H+ (R00937, EC 1.5.1.3). Catalysed by dihydrofolate reductase: T8S45_11195.
  Folate => Tetrahydrofolate. Tetrahydrofolate + 2 NADP+ <=> Folate + 2 NADPH + 2 H+ (R00940, EC 1.5.1.3). Catalysed by dihydrofolate reductase: T8S45_11195.
  Folate <=> Dihydrofolate. Dihydrofolate + NAD+ <=> Folate + NADH + H+ (R02235, EC 1.5.1.3). Catalysed by dihydrofolate reductase: T8S45_11195.
  Folate <=> Dihydrofolate. Dihydrofolate + NADP+ <=> Folate + NADPH + H+ (R02236, EC 1.5.1.3). Catalysed by dihydrofolate reductase: T8S45_11195.

Other genes on the map:
  gcvPA (T8S45_06590): aminomethyl-transferring glycine dehydrogenase subunit GcvPA [K00282; EC 1.4.4.2]
  gcvPB (T8S45_06585): aminomethyl-transferring glycine dehydrogenase subunit GcvPB [K00283; EC 1.4.4.2]
  lpdA (T8S45_02510): dihydrolipoyl dehydrogenase [K00382; EC 1.8.1.4]
  lpdA (T8S45_04120): dihydrolipoyl dehydrogenase [K00382; EC 1.8.1.4]
  gcvH (T8S45_06595): glycine cleavage system protein GcvH [K02437]

Modules complete in this genome:
  Tetrahydrofolate biosynthesis, GTP => THF (M00126)
  Glycine cleavage system (M00621)
